Protoheme biosynthesis in Vibrio thalassae

Class: Porphyrin-containing compound metabolism. Proteins placed by automatic annotation (unreviewed entries).

Sub-pathway: protoheme from protoporphyrin-IX
Step 1 of 1: protoporphyrin ferrochelatase (EC 4.98.1.1); coproporphyrin ferrochelatase (EC 4.99.1.9). Genes: hemH (VTH8203_04116, A0A240EPA8)
  heme b + 2 H(+) = protoporphyrin IX + Fe(2+) [RHEA:22584]
  Fe-coproporphyrin III + 2 H(+) = coproporphyrin III + Fe(2+) [RHEA:49572]

Not placed at a step:
Other members. Genes: VTH8203_04636 (A0A240ERF6)
